L-histidine biosynthesis in Edaphobacillus lindanitolerans

Class: Amino-acid biosynthesis. Proteins placed by automatic annotation (unreviewed entries).

Sub-pathway: L-histidine from 5-phospho-alpha-D-ribose 1-diphosphate
Step 1 of 9: ATP phosphoribosyltransferase (EC 2.4.2.17). Genes: hisG (SAMN05428946_0695, A0A1U7PMP6)
  1-(5-phospho-beta-D-ribosyl)-ATP + diphosphate = 5-phospho-alpha-D-ribose 1-diphosphate + ATP [RHEA:18473]
Step 3 of 9: phosphoribosyl-AMP cyclohydrolase (EC 3.5.4.19); phosphoribosyl-ATP diphosphatase (EC 3.6.1.31). Genes: hisI (SAMN05428946_0701, A0A1U7PK94)
  1-(5-phospho-beta-D-ribosyl)-5'-AMP + H2O = 1-(5-phospho-beta-D-ribosyl)-5-[(5-phospho-beta-D-ribosylamino)methylideneamino]imidazole-4-carboxamide [RHEA:20049]
  1-(5-phospho-beta-D-ribosyl)-ATP + H2O = 1-(5-phospho-beta-D-ribosyl)-5'-AMP + diphosphate + H(+) [RHEA:22828]
Step 4 of 9: 1-(5-phosphoribosyl)-5-[(5-phosphoribosylamino)methylideneamino]imidazole-4-carboxamide isomerase (EC 5.3.1.16). Genes: hisA (SAMN05428946_0699, A0A1U7PI23)
  1-(5-phospho-beta-D-ribosyl)-5-[(5-phospho-beta-D-ribosylamino)methylideneamino]imidazole-4-carboxamide = 5-[(5-phospho-1-deoxy-D-ribulos-1-ylimino)methylamino]-1-(5-phospho-beta-D-ribosyl)imidazole-4-carboxamide [RHEA:15469]
Step 5 of 9: imidazole glycerol-phosphate synthase (EC 4.3.2.10). Genes: hisF (SAMN05428946_0700, A0A1U7PI27)
  5-[(5-phospho-1-deoxy-D-ribulos-1-ylimino)methylamino]-1-(5-phospho-beta-D-ribosyl)imidazole-4-carboxamide + L-glutamine = D-erythro-1-(imidazol-4-yl)glycerol 3-phosphate + 5-amino-1-(5-phospho-beta-D-ribosyl)imidazole-4-carboxamide + L-glutamate + H(+) [RHEA:24793]
Step 5 of 9: imidazole glycerol-phosphate synthase (EC 4.3.2.10); glutaminase (EC 3.5.1.2). Genes: hisH (SAMN05428946_0698, A0A1U7PKI2)
  5-[(5-phospho-1-deoxy-D-ribulos-1-ylimino)methylamino]-1-(5-phospho-beta-D-ribosyl)imidazole-4-carboxamide + L-glutamine = D-erythro-1-(imidazol-4-yl)glycerol 3-phosphate + 5-amino-1-(5-phospho-beta-D-ribosyl)imidazole-4-carboxamide + L-glutamate + H(+) [RHEA:24793]
  L-glutamine + H2O = L-glutamate + NH4(+) [RHEA:15889]
Step 6 of 9: imidazoleglycerol-phosphate dehydratase (EC 4.2.1.19). Genes: hisB (SAMN05428946_0697, A0A1U7PMA3)
  D-erythro-1-(imidazol-4-yl)glycerol 3-phosphate = 3-(imidazol-4-yl)-2-oxopropyl phosphate + H2O [RHEA:11040]
Step 7 of 9: histidinol-phosphate transaminase (EC 2.6.1.9). Genes: hisC (SAMN05428946_0691, A0A1U7PK79), hisC (SAMN05428946_0077, A0A1U7PL16)
  L-histidinol phosphate + 2-oxoglutarate = 3-(imidazol-4-yl)-2-oxopropyl phosphate + L-glutamate [RHEA:23744]
Step 8 of 9: histidinol-phosphatase (EC 3.1.3.15). Genes: SAMN05428946_0693 (A0A1U7PJS0)
  L-histidinol phosphate + H2O = L-histidinol + phosphate [RHEA:14465]
Step 9 of 9: histidinol dehydrogenase (EC 1.1.1.23). Genes: hisD (SAMN05428946_0696, A0A1U7PMD2)
  L-histidinol + 2 NAD(+) + H2O = L-histidine + 2 NADH + 3 H(+) [RHEA:20641]
